Glycine biosynthesis in Rugamonas rivuli

Class: Amino-acid biosynthesis. Proteins placed by automatic annotation (unreviewed entries).

Sub-pathway: glycine from L-serine
Step 1 of 1: glycine hydroxymethyltransferase (EC 2.1.2.1). Genes: glyA (GEV01_29840, A0A843SNU2)
  (6R)-5,10-methylene-5,6,7,8-tetrahydrofolate + glycine + H2O = (6S)-5,6,7,8-tetrahydrofolate + L-serine [RHEA:15481]
